Zeatin biosynthesis - Phragmites australis (common reed)
KEGG pathway paua00908
Organism: Phragmites australis (common reed) (Eukaryotes > Plants > Monocots > Grass family)
Projected from a reference pathway through KEGG orthologs, so not all of it need apply to this organism.
Class: Metabolism > Metabolism of terpenoids and polyketides

Zeatin is a member of the cytokinin family, a class of phytohormones involved in various processes of growth and development in plants. Most abundant cytokinins are adenine-type, where the N6 position of adenine is substituted with an isoprenoid, such as in zeatin, or an aromatic side chain, such as in kinetin. Zeatin can be synthesized in two different pathways: the tRNA pathway and the AMP pathway. In the tRNA pathway zeatin is a recycled product of isopentenylated tRNAs. In the AMP pathway zeatin is synthesized from an isopentenyl donor, dimethylallyl diphosphate (DMAPP), and AMP, ADP, or ATP by isopentenyltransferases. After synthesis cytokinins can be glucosylated.

Reactions:
- Dimethylallyl diphosphate + tRNA => tRNA containing 6-isopentenyladenosine. Dimethylallyl diphosphate + tRNA adenine <=> Diphosphate + tRNA containing 6-isopentenyladenosine (R01122, EC 2.5.1.75). Catalysed by tRNA dimethylallyltransferase: 133886561, 133931182.
- UDP-glucose + cis-Zeatin => O-beta-D-Glucopyranosyl-cis-zeatin + UDP. UDP-glucose + cis-Zeatin <=> UDP + O-beta-D-Glucopyranosyl-cis-zeatin (R07260, EC 2.4.1.215). Catalysed by cis-zeatin O-glucosyltransferase: 133888234, 133888235, 133889223, 133893557, 133924732.
- Dimethylallyl diphosphate + AMP => N6-(delta2-Isopentenyl)-adenosine 5'-monophosphate. Dimethylallyl diphosphate + AMP <=> Diphosphate + N6-(delta2-Isopentenyl)-adenosine 5'-monophosphate (R04038, EC 2.5.1.27). Catalysed by adenylate dimethylallyltransferase (cytokinin synthase): 133883324, 133885132, 133886320, 133886325, 133888314, 133889442, 133891485, 133892226, 133902259, 133902347, 133904469, 133910032, 133913615, 133914071, 133917960, 133918309, 133923067, 133929901.
- N6-(delta2-Isopentenyl)-adenosine 5'-monophosphate => trans-Zeatin riboside monophosphate. N6-(delta2-Isopentenyl)-adenosine 5'-monophosphate + [Reduced NADPH---hemoprotein reductase] + Oxygen <=> trans-Zeatin riboside monophosphate + [Oxidized NADPH---hemoprotein reductase] + H2O (R08055). Catalysed by cytokinin trans-hydroxylase: 133897440.
- Dihydrozeatin + UDP-glucose => UDP + Dihydrozeatin-O-glucoside. Dihydrozeatin + UDP-glucose <=> Dihydrozeatin-O-glucoside + UDP (R08076, EC 2.4.1.-). Catalysed by UDP-glucosyltransferase 73C: 133917408.
- N6-(Delta2-Isopentenyl)-adenine => 3-Methyl-2-butenal + Adenine. N6-(Delta2-Isopentenyl)-adenine + H2O + Acceptor <=> Adenine + 3-Methyl-2-butenal + Reduced acceptor (R05708, EC 1.5.99.12). Catalysed by cytokinin dehydrogenase: 133883217, 133885200, 133895884, 133899069, 133906964, 133908866, 133909575, 133909829, 133910428, 133915235, 133917417, 133920652, 133921851, 133924611, 133928615.
- Dimethylallyl diphosphate + ATP => Isopentenyladenosine-5'-triphosphate. Dimethylallyl diphosphate + ATP <=> Isopentenyladenosine-5'-triphosphate + Diphosphate (R08051, EC 2.5.1.112). Catalysed by adenylate dimethylallyltransferase (cytokinin synthase): 133883324, 133885132, 133886320, 133886325, 133888314, 133889442, 133891485, 133892226, 133902259, 133902347, 133904469, 133910032, 133913615, 133914071, 133917960, 133918309, 133923067, 133929901.
- Isopentenyladenosine-5'-triphosphate => trans-Zeatin riboside triphosphate. Isopentenyladenosine-5'-triphosphate + [Reduced NADPH---hemoprotein reductase] + Oxygen <=> trans-Zeatin riboside triphosphate + [Oxidized NADPH---hemoprotein reductase] + H2O (R08053). Catalysed by cytokinin trans-hydroxylase: 133897440.
- Isopentenyladenosine-5'-diphosphate => trans-Zeatin riboside diphosphate. Isopentenyladenosine-5'-diphosphate + [Reduced NADPH---hemoprotein reductase] + Oxygen <=> trans-Zeatin riboside diphosphate + [Oxidized NADPH---hemoprotein reductase] + H2O (R08054). Catalysed by cytokinin trans-hydroxylase: 133897440.
- Dimethylallyl diphosphate + ADP => Isopentenyladenosine-5'-diphosphate. Dimethylallyl diphosphate + ADP <=> Isopentenyladenosine-5'-diphosphate + Diphosphate (R08052, EC 2.5.1.112). Catalysed by adenylate dimethylallyltransferase (cytokinin synthase): 133883324, 133885132, 133886320, 133886325, 133888314, 133889442, 133891485, 133892226, 133902259, 133902347, 133904469, 133910032, 133913615, 133914071, 133917960, 133918309, 133923067, 133929901.
